Organism: Mus musculus (translated from human by orthology)
Modification: phosphorylation
Evidence: text mining, prediction, high-throughput screens or automatic expansion of pathway diagrams; not curated as such by hand; the effect may be indirect

Proteins and sites reported downstream:
1. H2ax: Ser140 [REACH; PMID 26941327]
2. Plk1: Thr210 [REACH, RLIMS-P; PMID 27662907]
3. Rhoa: Ser188 [REACH, RLIMS-P; PMID 18420945, 20377524]

Upstream protein: Slk
Protein name: STE20-like serine/threonine-protein kinase